Organism: Malus domestica
Source: MapMan bin assignment (PLAZA 5.0)

Transcription factor (3):
MD00G1058800, MD01G1178100, MD07G1101000

Regulatory factor (2):
MD05G1134500, MD10G1139600

Regulatory factor (2):
MD05G1346800, MD10G1321400

E3 ubiquitin protein ligase (6):
MD03G1070000, MD12G1166600, MD15G1074300, MD08G1089900, MD04G1153100, MD11G1073800

MapMan bin: Cell cycle organisation > germline development > male germ cell division
Identifier: 13.7.1
Parent bin: Cell cycle organisation > germline development
Child terms with annotated genes: Cell cycle organisation > germline development > male germ cell division > transcription factor (DUO1) (3); Cell cycle organisation > germline development > male germ cell division > regulatory factor (DAZ) (2); Cell cycle organisation > germline development > male germ cell division > regulatory factor (DUO3) (2); Cell cycle organisation > germline development > male germ cell division > E3 ubiquitin protein ligase (APD) (6)
